Cell wall organisation > pectin > rhamnogalacturonan II > biosynthesis > 2-keto-3-deoxymanno-octulosonic acid (KDO) biosynthesis > D-arabinose-5-phosphate isomerase
Triticum turgidum, MapMan bin assignment (PLAZA 5.0)

Identifier: 21.3.3.1.2.1
Parent bin: Cell wall organisation > pectin > rhamnogalacturonan II > biosynthesis > 2-keto-3-deoxymanno-octulosonic acid (KDO) biosynthesis

Genes assigned to this bin (1):
- TRITD6Bv1G056480
